superpathway of cytosolic glycolysis (plants), pyruvate dehydrogenase and TCA cycle

Organism: Solanum pennellii
Source: SpennelliiCyc enzyme list, placed on PMN pathways by enzyme name (computationally predicted pathway/genome database)

Reactions in order:
[glycolysis IV (plant cytosol)]
1. ATP + β-D-fructofuranose 6-phosphate => H+ + ADP + β-D-fructofuranose 1,6-bisphosphate (EC 2.7.1.11; 6PFRUCTPHOS-RXN)
   enzyme: 6-phosphofructokinase, encoded by Sopen07g023710, Sopen12g031780, Sopen08g019730, Sopen08g019770, Sopen08g019800, Sopen03g024340, Sopen03g027970, Sopen04g006390, Sopen04g007240, Sopen04g028780, Sopen04g028790, Sopen04g034170, Sopen11g005230
2. β-D-fructofuranose 6-phosphate + diphosphate => H+ + phosphate + β-D-fructofuranose 1,6-bisphosphate (EC 2.7.1.90; 2.7.1.90-RXN)
   enzyme: diphosphate:fructose-6-phosphate 1-phosphotransferase, encoded by Sopen07g024610, Sopen12g031660, Sopen02g025800, Sopen04g015280, Sopen04g036520
3. β-D-fructofuranose 1,6-bisphosphate <=> glycerone phosphate + D-glyceraldehyde 3-phosphate (EC 4.1.2.13; F16ALDOLASE-RXN)
   enzyme: fructose-bisphosphate aldolase, encoded by Sopen02g013330, Sopen07g034090, Sopen01g052510, Sopen02g029140, Sopen09g003990, Sopen10g024250, Sopen10g033050, Sopen05g004440, Sopen06g013360
   follows step 1
4. glycerone phosphate <=> D-glyceraldehyde 3-phosphate (EC 5.3.1.1; TRIOSEPISOMERIZATION-RXN)
   enzyme: triose-phosphate isomerase, encoded by Sopen01g053180, Sopen04g005690, Sopen10g024790, Sopen06g001470
5. D-glyceraldehyde 3-phosphate + phosphate + NAD+ <=> H+ + 3-phospho-D-glyceroyl phosphate + NADH (EC 1.2.1.12; GAPOXNPHOSPHN-RXN)
   enzyme: glyceraldehyde-3-phosphate dehydrogenase, encoded by Sopen06g028200, Sopen06g033430, Sopen12g031540, Sopen02g004990, Sopen03g030190, Sopen10g001490, Sopen04g004210, Sopen04g036260, Sopen05g001830, Sopen05g006020, Sopen05g009560
   follows step 3
6. 3-phospho-D-glyceroyl phosphate + ADP <=> 3-phospho-D-glycerate + ATP (EC 2.7.2.3; PHOSGLYPHOS-RXN)
   enzyme: phosphoglycerate kinase, encoded by Sopen07g034750, Sopen07g034760, Sopen09g002930
7. D-glyceraldehyde 3-phosphate + NADP+ + H2O => 2 H+ + 3-phospho-D-glycerate + NADPH (EC 1.2.1.9; 1.2.1.9-RXN)
   enzyme: NADP-dependent glyceraldehyde-3-phosphate dehydrogenase, encoded by Sopen07g001390
   follows step 4
8. 3-phospho-D-glycerate <=> 2-phospho-D-glycerate (EC 5.4.2.12; 3PGAREARR-RXN)
   enzyme: 2,3-bisphosphoglycerate-independent phosphoglycerate mutase, encoded by Sopen07g023400, Sopen06g001330
   follows step 6
9. 2-phospho-D-glycerate <=> phosphoenolpyruvate + H2O (EC 4.2.1.11; 2PGADEHYDRAT-RXN)
   enzyme: enolase, encoded by Sopen06g033040, Sopen01g042480, Sopen09g003760, Sopen09g013190, Sopen03g033590, Sopen10g034960, Sopen01g020660
10. H+ + phosphoenolpyruvate + ADP => pyruvate + ATP (EC 2.7.1.40; PEPDEPHOS-RXN)
   enzyme: pyruvate kinase, encoded by Sopen01g049090, Sopen08g025730, Sopen03g003740, Sopen09g003630, Sopen09g031830, Sopen04g003920, Sopen10g033190, Sopen01g017320, Sopen11g003470, Sopen11g003550, Sopen06g017970
[pyruvate decarboxylation to acetyl CoA]
11. coenzyme A + a [pyruvate dehydrogenase E2 protein] N6-S-acetyldihydrolipoyl-L-lysine => acetyl-CoA + a [pyruvate dehydrogenase E2 protein] N6-dihydrolipoyl-L-lysine (EC 2.3.1.12; RXN0-1133)
   enzyme: lipoate acetyltransferase, encoded by Sopen07g002890, Sopen11g003580, Sopen05g005340, Sopen11g009150
   follows step 13
12. a [pyruvate dehydrogenase E2 protein] N6-dihydrolipoyl-L-lysine + NAD+ => a [pyruvate dehydrogenase E2 protein] N6-lipoyl-L-lysine + NADH + H+ (EC 1.8.1.4; RXN0-1132)
   enzyme: dihydrolipoamide dehydrogenase, encoded by Sopen01g043880, Sopen12g033810, Sopen05g031610, Sopen05g031810
13. pyruvate + a [pyruvate dehydrogenase E2 protein] N6-lipoyl-L-lysine + H+ => a [pyruvate dehydrogenase E2 protein] N6-S-acetyldihydrolipoyl-L-lysine + CO2 (EC 1.2.4.1; RXN0-1134)
   enzyme: pyruvate:[dihydrolipoyllysine-residue acetyltransferase]-lipoyllysine 2-oxidoreductase, encoded by Sopen06g028930, Sopen07g022520, Sopen08g007290, Sopen03g028430, Sopen04g001100, Sopen04g003750, Sopen05g002470, Sopen05g018850, Sopen12g004390, Sopen12g004400, Sopen12g004440
[TCA cycle II (plants and fungi)]
14. fumarate + H2O <=> (S)-malate (EC 4.2.1.2; FUMHYDR-RXN)
   enzyme: fumarase C, encoded by Sopen09g030240
   follows step 22
15. (S)-malate + NAD+ <=> oxaloacetate + NADH + H+ (EC 1.1.1.37; MALATE-DEH-RXN)
   enzyme: malate dehydrogenase, encoded by Sopen12g023110, Sopen01g048850, Sopen02g014570, Sopen07g030880, Sopen08g020180, Sopen03g019880, Sopen09g033050, Sopen09g034050, Sopen03g034980, Sopen03g039820, Sopen11g003850, Sopen01g036440, Sopen05g028500, Sopen12g003380, Sopen12g005970
16. acetyl-CoA + H2O + oxaloacetate => citrate + coenzyme A + H+ (EC 2.3.3.3, 2.3.3.16, 2.3.3.1; CITSYN-RXN)
   enzyme: citrate synthase, encoded by Sopen07g029210, Sopen01g033350, Sopen12g006360
17. citrate <=> cis-aconitate + H2O (EC 4.2.1.3; ACONITATEDEHYDR-RXN)
   enzyme: aconitase, encoded by Sopen07g025970, Sopen12g001810
18. cis-aconitate + H2O <=> D-threo-isocitrate (EC 4.2.1.3; ACONITATEHYDR-RXN)
   enzyme: aconitase, encoded by Sopen07g025970, Sopen12g001810
19. NAD+ + D-threo-isocitrate => 2-oxoglutarate + NADH + CO2 (EC 1.1.1.286, 1.1.1.41; ISOCITRATE-DEHYDROGENASE-NAD+-RXN)
   enzyme: isocitrate dehydrogenase, encoded by Sopen02g027660, Sopen02g031370, Sopen08g026440, Sopen10g027000, Sopen00g008110, Sopen01g001590, Sopen11g006750
20. 2-oxoglutarate + coenzyme A + NAD+ => succinyl-CoA + CO2 + NADH (EC 1.2.1.105; 2OXOGLUTARATEDEH-RXN)
   no enzyme is linked to this step in the database
21. succinyl-CoA + ADP + phosphate <=> succinate + coenzyme A + ATP (EC 6.2.1.5; SUCCCOASYN-RXN)
   enzyme: succinyl-CoA synthetase, encoded by Sopen06g035200, Sopen02g001820, Sopen01g003450
22. an electron-transfer quinone + succinate [in] <=> an electron-transfer quinol + fumarate [in] (EC 1.3.5.1; RXN-14971; location: inner membrane (sensu Gram-negative Bacteria))
   enzyme: succinate dehydrogenase, encoded by Sopen06g029740, Sopen06g030300, Sopen12g030800, Sopen02g030040, Sopen02g037280, Sopen02g038310, Sopen09g009690, Sopen04g024860, Sopen04g024870, Sopen04g032790, Sopen11g029460

Genes (127): Sopen07g023710, Sopen12g031780, Sopen08g019730, Sopen08g019770, Sopen08g019800, Sopen03g024340, Sopen03g027970, Sopen04g006390, Sopen04g007240, Sopen04g028780, Sopen04g028790, Sopen04g034170, Sopen11g005230, Sopen07g024610, Sopen12g031660, Sopen02g025800, Sopen04g015280, Sopen04g036520, Sopen02g013330, Sopen07g034090, Sopen01g052510, Sopen02g029140, Sopen09g003990, Sopen10g024250, Sopen10g033050, Sopen05g004440, Sopen06g013360, Sopen01g053180, Sopen04g005690, Sopen10g024790, Sopen06g001470, Sopen06g028200, Sopen06g033430, Sopen12g031540, Sopen02g004990, Sopen03g030190, Sopen10g001490, Sopen04g004210, Sopen04g036260, Sopen05g001830, Sopen05g006020, Sopen05g009560, Sopen07g034750, Sopen07g034760, Sopen09g002930, Sopen07g001390, Sopen07g023400, Sopen06g001330, Sopen06g033040, Sopen01g042480, Sopen09g003760, Sopen09g013190, Sopen03g033590, Sopen10g034960, Sopen01g020660, Sopen01g049090, Sopen08g025730, Sopen03g003740, Sopen09g003630, Sopen09g031830, Sopen04g003920, Sopen10g033190, Sopen01g017320, Sopen11g003470, Sopen11g003550, Sopen06g017970, Sopen07g002890, Sopen11g003580, Sopen05g005340, Sopen11g009150, Sopen01g043880, Sopen12g033810, Sopen05g031610, Sopen05g031810, Sopen06g028930, Sopen07g022520, Sopen08g007290, Sopen03g028430, Sopen04g001100, Sopen04g003750, Sopen05g002470, Sopen05g018850, Sopen12g004390, Sopen12g004400, Sopen12g004440, Sopen09g030240, Sopen12g023110, Sopen01g048850, Sopen02g014570, Sopen07g030880, Sopen08g020180, Sopen03g019880, Sopen09g033050, Sopen09g034050, Sopen03g034980, Sopen03g039820, Sopen11g003850, Sopen01g036440, Sopen05g028500, Sopen12g003380, Sopen12g005970, Sopen07g029210, Sopen01g033350, Sopen12g006360, Sopen07g025970, Sopen12g001810, Sopen02g027660, Sopen02g031370, Sopen08g026440, Sopen10g027000, Sopen00g008110, Sopen01g001590, Sopen11g006750, Sopen06g035200, Sopen02g001820, Sopen01g003450, Sopen06g029740, Sopen06g030300, Sopen12g030800, Sopen02g030040, Sopen02g037280, Sopen02g038310, Sopen09g009690, Sopen04g024860, Sopen04g024870, Sopen04g032790, Sopen11g029460

Identifier: PWY-5464
Pathway class: Generation of Precursor Metabolites and Energy
Sub-pathways: TCA cycle II (plants and fungi); glycolysis IV (plant cytosol); pyruvate decarboxylation to acetyl CoA
Linked pathways: β-D-fructofuranose 6-phosphate -> sucrose degradation III (sucrose invertase)
Expected taxonomic range: Viridiplantae
Evidence in the reference record: author statement, experimental
References: PMID 16798850

Summary (from the reference record of this pathway):
The glycolysis pathway represented here is also known as the 'Embden-Meyerhof-Parnas pathway'. First identified in yeast cells and mammalian tissue, it is now also seen as the 'central' metabolic pathway in plants, and can be found, if at least in part, in all organisms. Glycolysis has evolved as a catabolic anaerobic pathway that fulfills two essential functions: i) it oxidizes hexoses to generate ATP, reductants and pyruvate, and ii) it is an amphibolic pathway (pathway that involves both catabolism and anabolism) because it can reversibly produce hexoses from various low-molecular weight molecules. The ultimate purpose of the pathway is to convert carbon in its reduced form in storage carbohydrates (e.g. glycogen, starch and simpler carbohydrates such as sucrose, D-glucose and D-galactose). In plants, glycolysis is the predominant pathway fueling respiration (see TCA cycle) because, unlike animal mitochondria, plant mitochondria rarely respire fatty acids. In plants, this pathway occurs in two different subcellular locations: the cytosol and plastids, which are the sites of sucrose degradation III and starch degradation II, respectively. Whereas the plastidic glycolysis pathway (see glycolysis I) is identical to the conventional microbial glycolysis, the cytosolic pathway (i.e. this pathway) is slightly modified. These pathways can interact with one another though the action of highly selective transporters present in the inner plastid envelope. In chloroplasts in the dark, as well as in plastids of non-photosynthetic tissues, the primary function of glycolysis I is the degradation of starch to generate carbon skeletons, reductants and ATP for anabolic pathways such as that of fatty acid biosynthesis initiation I via acetyl-CoA biosynthesis (from pyruvate). In the cytosol, the same products are generated from the degradation of sucrose. The pathway starts with β-D-glucose-6-phosphate, which is made available from a variety of sources (in the plant plastids, it results from starch degradation II). The first committed step of glycolysis is the reversible conversion of β-D-glucose-6-phosphate into D-fructose-6-phosphate by an hexose phosphate isomerase, which changes the pyranose configuration of glucose into the furanose configuration of fructose. The second step is catalyzed by a phosphofructokinase in the presence of ATP; this step is irreversible (in the cytosol of plants, see sucrose degradation III, an alternative enzyme uses diphosphate instead of ATP). The third step is catalyzed by an aldolase which cleaves fructose-1,6-bisphosphate into interconvertable (they are keto-enol tautomers) two three-carbon fragments: D-glyceraldehyde-3-phosphate and dihydroxyacetone phosphate. The interconversion of these tautomers is facilitated by a triose phosphate isomerase. The following reaction, which adds one phosphate residue to D-glyceraldehyde-3-phosphate to form 1,3-bisphospho-D-glycerate, is freely reversible and requires NAD+ and phosphate. The next step releases one molecule of ATP during the conversion of 1,3-bisphospho-D-glycerate into 3-phospho-D-glycerate by a Mg2+-dependent glyceraldehyde-3-phosphate kinase. The next step requires little energy change and leads to the reversible transfer of a phosphate group from the 3- to the 2-hydroxyl group of glycerate, leading to the formation of 2-phospho-D-glycerate. The removal of a molecule of water by an enolase in the presence of Mg2+ converts 2-phospho-D-glycerate into phosphoenolpyruvate. The final step of glycolysis involves the ketolization of phosphoenolpyruvate to pyruvate by a pyruvate kinase, leading to the release of a molecule of ATP. In the cytosol, there are two alternative reactions to the plastidic pathway: EC 2.7.1.90 and EC 1.2.1.9. The former represents an alternative to EC 2.7.1.11; this reaction utilizes diphosphate rather than ATP to convert D-fructose-6-phosphate to fructose-1,6-bisphosphate. The plant cytosol lacks soluble inorganic alkaline pyrophosphatases (PPiases) and, consequently, contains higher concentrations of diphosphate (up to 0.3 mM ). It has been proposed that the utilization of pyrophosphate rather than that of ATP in glycolysis is favored under nutritional Pi deprivation or oxygen deficiency [PMID 15012287]. The latter reaction, EC 1.2.1.9, provides a bypass between D-glyceraldehyde-3-phosphate and 3-phospho-D-glycerate, which allows for their conversion without phosphorylation by a non-phosphorylating glyceraldehyde 3-P dehydrogenase [PMID 15012287, 16927206]. This reaction produces NADPH but not ATP. The overall process, which requires the initial investment of one molecule of ATP to produce fructose-1,6-bisphosphate, yields four molecules of ATP and two molecules of NADH for every molecule of hexose fed to the system. The fate of the final product of glycolysis, pyruvate, depends on the state of the oxygen supply and can be consumed, for example, by the TCA cycle via the formation acetyl-CoA in aerobic conditions, or degraded to ethanol or lactate under anaerobic conditions (see sucrose degradation to ethanol and lactate (anaerobic)).
